Two-component system - Fructobacillus americanaquae
KEGG pathway fru02020
Organism: Fructobacillus americanaquae (Prokaryotes > Bacteria > Bacilli > Fructobacillus)
The steps and any description are KEGG's general ones. This genome's genes are matched to them by orthology.
Class: Environmental Information Processing > Signal transduction

Two-component signal transduction systems enable bacteria to sense, respond, and adapt to changes in their environment or in their intracellular state. Each two-component system consists of a sensor protein-histidine kinase (HK) and a response regulator (RR). In the prototypical two-component pathway, the sensor HK phosphorylates its own conserved His residue in response to a signal(s) in the environment. Subsequently, the phosphoryl group of HK is transferred onto a specific Asp residue on the RR. The activated RR can then effect changes in cellular physiology, often by regulating gene expression. Two-component pathways thus often enable cells to sense and respond to stimuli by inducing changes in transcription.

Interactions and regulation (reference wiring, genes placed by orthology):
* M3M36_03390 [vicK] activates yycF by phosphorylation.
* Bacitracin is linked to the complex of M3M36_02875 [braE] + M3M36_02880 [braD] (relation type not given).
* M3M36_04855 [ciaH] inhibits M3M36_04850 [ciaR].
* M3M36_04850 [ciaR] induces expression of M3M36_04850 [ciaR] and M3M36_04855 [ciaH].
* M3M36_02350 [arlS] activates M3M36_02355 [arlR] by phosphorylation.

Genes:
* M3M36_02150: phosphate ABC transporter substrate-binding protein PstS family protein [K02040]
* M3M36_03385: trypsin-like peptidase domain-containing protein [K04771; EC 3.4.21.107]
* M3M36_04860: trypsin-like peptidase domain-containing protein [K04771; EC 3.4.21.107]
* M3M36_03390: cell wall metabolism sensor histidine kinase WalK [K07652; EC 2.7.13.3]
* yycF (M3M36_03395): response regulator YycF [K07668]
* dnaA (M3M36_03870): chromosomal replication initiator protein DnaA [K02313]
* M3M36_02875: hypothetical protein [K19084]
* M3M36_02880: ABC transporter ATP-binding protein [K19083]
* dltA (M3M36_04815): D-alanine--poly(phosphoribitol) ligase subunit DltA [K03367; EC 6.1.1.13]
* dltB (M3M36_04820): D-alanyl-lipoteichoic acid biosynthesis protein DltB [K03739]
* dltC (M3M36_04825): D-alanine--poly(phosphoribitol) ligase subunit DltC [K14188; EC 6.1.1.13]
* dltD (M3M36_04830): D-alanyl-lipoteichoic acid biosynthesis protein DltD [K03740]
* M3M36_04855: HAMP domain-containing histidine kinase [K14982; EC 2.7.13.3]
* M3M36_04850: response regulator transcription factor [K14983]
* M3M36_04260: M15 family metallopeptidase [K07260; EC 3.4.17.14]
* M3M36_02350: HAMP domain-containing histidine kinase [K18940; EC 2.7.13.3]
* M3M36_02355: response regulator transcription factor [K18941]
* citC (M3M36_01520): [citrate (pro-3S)-lyase] ligase [K01910; EC 6.2.1.22]
* citD (M3M36_01515): citrate lyase acyl carrier protein [K01646]
* citE (M3M36_01510): citrate (pro-3S)-lyase subunit beta [K01644; EC 4.1.3.34]
* citF (M3M36_01505): citrate lyase subunit alpha [K01643; EC 2.8.3.10]
* citG (M3M36_01500): triphosphoribosyl-dephospho-CoA synthase CitG [K05966; EC 2.4.2.52]
* M3M36_01525: NADP-dependent malic enzyme [K00027; EC 1.1.1.38]
* M3M36_01485: 2-hydroxycarboxylate transporter family protein [K11616]
* M3M36_01490: 2-hydroxycarboxylate transporter family protein [K11616]
* M3M36_03840: LytTR family transcriptional regulator DNA-binding domain-containing protein [K07707]
* glnA (M3M36_06620): type I glutamate--ammonia ligase [K01915; EC 6.3.1.2]
